Ligand: K4AX79
Organism: Solanum lycopersicum

Receptors in cell-cell communication lists:
1. K4BYD6: listed by PlantPhoneDB; from orthologs
2. K4C9L4: listed by PlantPhoneDB; from orthologs
3. K4CQJ6: listed by PlantPhoneDB; from orthologs
4. K4D3J1: listed by PlantPhoneDB; from orthologs